Prephenate biosynthesis in Chryseomicrobium excrementi

Class: Metabolic intermediate biosynthesis. Proteins placed by automatic annotation (unreviewed entries).

Sub-pathway: prephenate from chorismate
Step 1 of 1: chorismate mutase (EC 5.4.99.5). Genes: aroH (CQS04_02505, A0A2M9F2S8)
  chorismate = prephenate [RHEA:13897]
